Organism: Pelagibacterium halotolerans B2, genome GCF_000230555.1 (Alphaproteobacteria); 10 of 12 orthologous groups of one pathway present.

- ModA, ABC-type molybdate transport system, periplasmic component (COG0725): KKY_RS13320 (WP_014131887.1, 244 aa)
- ModB, ABC-type molybdate transport system, permease component (COG4149): KKY_RS13325 (WP_014131888.1, 227 aa)
- MoaA, GTP 3',8-cyclase MoaA (COG2896; EC 4.1.99.22): KKY_RS04205 (WP_014130062.1, 337 aa)
  GTP + AH2 + S-adenosyl-L-methionine = (8S)-3',8-cyclo-7,8-dihydroguanosine 5'-triphosphate + 5'-deoxyadenosine + L-methionine + A + H(+)
- MoaC, Molybdenum cofactor biosynthesis enzyme MoaC (COG0315; EC 4.6.1.17): KKY_RS06600 (WP_014130541.1, 161 aa)
  (8S)-3',8-cyclo-7,8-dihydroguanosine 5'-triphosphate = cyclic pyranopterin phosphate + diphosphate
- MoaE, Molybdopterin synthase catalytic subunit MoaE (COG0314; EC 2.8.1.12): KKY_RS10500 (WP_014131322.1, 148 aa)
  2 [molybdopterin-synthase sulfur-carrier protein]-C-terminal-Gly-aminoethanethioate + cyclic pyranopterin phosphate + H2O = molybdopterin + 2 [molybdopterin-synthase sulfur-carrier protein]-C-terminal Gly-Gly + 2 H(+)
- MoaD, Molybdopterin synthase sulfur carrier subunit MoaD (COG1977; EC 2.8.1.12): KKY_RS10495 (WP_014131321.1, 83 aa)
  2 [molybdopterin-synthase sulfur-carrier protein]-C-terminal-Gly-aminoethanethioate + cyclic pyranopterin phosphate + H2O = molybdopterin + 2 [molybdopterin-synthase sulfur-carrier protein]-C-terminal Gly-Gly + 2 H(+)
- MobA, Molybdopterin-guanine dinucleotide biosynthesis protein A (COG0746; EC 2.7.7.77): KKY_RS19500 (WP_014130477.1, 203 aa)
  Mo-molybdopterin + GTP + H(+) = Mo-molybdopterin guanine dinucleotide + diphosphate
- ThiF, Molybdopterin biosynthesis adenylyltransferase (COG0476; EC 2.7.7.80): KKY_RS16700 (WP_014132560.1, 246 aa)
  [molybdopterin-synthase sulfur-carrier protein]-C-terminal Gly-Gly + ATP + H(+) = [molybdopterin-synthase sulfur-carrier protein]-C-terminal Gly-Gly-AMP + diphosphate
- MoeA, Molybdopterin Mo-transferase (COG0303; EC 2.10.1.1): KKY_RS06595 (WP_014130540.1, 396 aa)
  adenylyl-molybdopterin + molybdate = Mo-molybdopterin + AMP + H(+)
- MoaB, Molybdopterin adenylyltransferase MoaB/MogA (COG0521; EC 2.7.7.75): KKY_RS02540 (WP_014129721.1, 177 aa)
  molybdopterin + ATP + H(+) = adenylyl-molybdopterin + diphosphate
Not found in this genome: ModC (COG4148), MobB (COG1763)

Pathway or system: Molybdopterin biosynthesis.
